Organism: Kribbella rubisoli. Proteins placed by automatic annotation (unreviewed entries).

Other members. Genes: EV645_8358 (A0A4Q7VY68), EV645_5937 (A0A4Q7WQX7)

Pathway: methylamine degradation (one-carbon metabolism) in Kribbella rubisoli.
